Fatty acid synthesis in Roseomonas cervicalis ATCC 49957 (part 1 of 2)
Subsystem of AGORA2 Roseomonas cervicalis ATCC 49957, a genome-scale metabolic model of Roseomonas cervicalis ATCC 49957, version 2.01. It holds 125 reactions and 36 genes.

1. 2-methylpropionyl-ACPmalonyl-[acyl-carrier-protein] C-acyltransferase (decarboxylating) (3OAS2M3), EC 2.3.1.41
   2-methylpropionyl-ACP,isobutyryl-ACP + H+ + Malonyl-[acyl-carrier protein] -> 4-methyl-3-oxo-pentanoyl-ACP + acyl carrier protein + CO2  (cytosol)
   Genes: HMPREF0731_RS00560 and HMPREF0731_RS08110

2. 4-methyl-3-oxo-pentanoyl-ACPNADP+ oxidoreductase (3OAR4M5), EC 1.1.1.100
   4-methyl-3-oxo-pentanoyl-ACP + H+ + NADPH <-> 4-methyl-3-hydroxy-pentanoyl-ACP + NADP+  (cytosol)
   Genes: HMPREF0731_RS17705 or HMPREF0731_RS19455 or HMPREF0731_RS10785 or HMPREF0731_RS00225 or HMPREF0731_RS08100 or HMPREF0731_RS17485 or HMPREF0731_RS21330 or HMPREF0731_RS03170 or HMPREF0731_RS06480 or HMPREF0731_RS20335 or HMPREF0731_RS04500 or HMPREF0731_RS04745 or HMPREF0731_RS13165 or HMPREF0731_RS10085 or HMPREF0731_RS17070 or HMPREF0731_RS16135 or HMPREF0731_RS05035 or HMPREF0731_RS17175 or HMPREF0731_RS03020

3. [Acyl-carrier-protein] acetyltransferase (ACPACT)
   CoA + Dodecanoyl-ACP (n-C12:0ACP) <-> acyl carrier protein + Dodecanoyl-CoA (n-C12:0CoA)  (cytosol)

4. 3-methylbutanoyl-ACPmalonyl-[acyl-carrier-protein] C-acyltransferase (decarboxylating) (3OAS3M4), EC 2.3.1.41
   3-methylbutanoyl-ACP,isovaleryl-ACP + H+ + Malonyl-[acyl-carrier protein] -> 5-methyl-3-oxo-hexanoyl-ACP + acyl carrier protein + CO2  (cytosol)
   Genes: HMPREF0731_RS08110 and HMPREF0731_RS00560

5. 5-methyl-3-oxo-hexanoyl-ACPNADP+ oxidoreductase (3OAR5M6), EC 1.1.1.100
   5-methyl-3-oxo-hexanoyl-ACP + H+ + NADPH <-> 5-methyl-3-hydroxy-hexanoyl-ACP + NADP+  (cytosol)
   Genes: HMPREF0731_RS21330 or HMPREF0731_RS03170 or HMPREF0731_RS08100 or HMPREF0731_RS17485 or HMPREF0731_RS00225 or HMPREF0731_RS17705 or HMPREF0731_RS10785 or HMPREF0731_RS19455 or HMPREF0731_RS03020 or HMPREF0731_RS04745 or HMPREF0731_RS04500 or HMPREF0731_RS13165 or HMPREF0731_RS10085 or HMPREF0731_RS16135 or HMPREF0731_RS17070 or HMPREF0731_RS05035 or HMPREF0731_RS17175 or HMPREF0731_RS06480 or HMPREF0731_RS20335

6. 5-methyl-3-hydroxy-hexanoyl-ACP hydro-lyase (3HAD5M6), EC 4.2.1.59
   5-methyl-3-hydroxy-hexanoyl-ACP -> 5-methyl-trans-hex-2-enoyl-ACP + H2O  (cytosol)

7. 5-methyl-trans-hex-2-enoyl-ACPNAD+ oxidoreductase (A-specific) (EAR5M6x), EC 1.3.1.9
   5-methyl-trans-hex-2-enoyl-ACP + H+ + NADH -> 5-methyl-hexanoyl-ACP + NAD+  (cytosol)
   Genes: HMPREF0731_RS14725 or HMPREF0731_RS15665

8. 5-methyl-hexanoyl-ACPmalonyl-[acyl-carrier-protein] C-acyltransferase (decarboxylating) (3OAS5M6), EC 2.3.1.41
   5-methyl-hexanoyl-ACP + H+ + Malonyl-[acyl-carrier protein] -> 7-methyl-3-oxo-octanoyl-ACP + acyl carrier protein + CO2  (cytosol)
   Genes: HMPREF0731_RS08110 and HMPREF0731_RS00560

9. 7-methyl-3-oxo-octanoyl-ACPNADP+ oxidoreductase (3OAR7M8), EC 1.1.1.100
   7-methyl-3-oxo-octanoyl-ACP + H+ + NADPH <-> 7-methyl-3-hydroxy-octanoyl-ACP + NADP+  (cytosol)
   Genes: HMPREF0731_RS10785 or HMPREF0731_RS19455 or HMPREF0731_RS17705 or HMPREF0731_RS00225 or HMPREF0731_RS17485 or HMPREF0731_RS08100 or HMPREF0731_RS03170 or HMPREF0731_RS21330 or HMPREF0731_RS20335 or HMPREF0731_RS06480 or HMPREF0731_RS17175 or HMPREF0731_RS05035 or HMPREF0731_RS17070 or HMPREF0731_RS16135 or HMPREF0731_RS04500 or HMPREF0731_RS04745 or HMPREF0731_RS13165 or HMPREF0731_RS10085 or HMPREF0731_RS03020

10. 7-methyl-3-hydroxy-octanoyl-ACP hydro-lyase (3HAD7M8), EC 4.2.1.59
   7-methyl-3-hydroxy-octanoyl-ACP -> 7-methyl-trans-oct-2-enoyl-ACP + H2O  (cytosol)

11. 7-methyl-trans-oct-2-enoyl-ACPNAD+ oxidoreductase (A-specific) (EAR7M8x), EC 1.3.1.9
   7-methyl-trans-oct-2-enoyl-ACP + H+ + NADH -> 7-methyl-octanoyl-ACP + NAD+  (cytosol)
   Genes: HMPREF0731_RS14725 or HMPREF0731_RS15665

12. 7-methyl-octanoyl-ACPmalonyl-[acyl-carrier-protein] C-acyltransferase (decarboxylating) (3OAS7M8), EC 2.3.1.41
   7-methyl-octanoyl-ACP + H+ + Malonyl-[acyl-carrier protein] -> 9-methyl-3-oxo-decanoyl-ACP + acyl carrier protein + CO2  (cytosol)
   Genes: HMPREF0731_RS00560 and HMPREF0731_RS08110

13. 9-methyl-3-oxo-decanoyl-ACPNADP+ oxidoreductase (3OAR9M10), EC 1.1.1.100
   9-methyl-3-oxo-decanoyl-ACP + H+ + NADPH <-> 9-methyl-3-hydroxy-decanoyl-ACP + NADP+  (cytosol)
   Genes: HMPREF0731_RS17485 or HMPREF0731_RS08100 or HMPREF0731_RS03170 or HMPREF0731_RS21330 or HMPREF0731_RS10785 or HMPREF0731_RS19455 or HMPREF0731_RS17705 or HMPREF0731_RS00225 or HMPREF0731_RS03020 or HMPREF0731_RS06480 or HMPREF0731_RS20335 or HMPREF0731_RS17070 or HMPREF0731_RS16135 or HMPREF0731_RS17175 or HMPREF0731_RS05035 or HMPREF0731_RS04745 or HMPREF0731_RS04500 or HMPREF0731_RS10085 or HMPREF0731_RS13165

14. 9-methyl-3-hydroxy-decanoyl-ACP hydro-lyase (3HAD9M10), EC 4.2.1.59
   9-methyl-3-hydroxy-decanoyl-ACP -> 9-methyl-trans-dec-2-enoyl-ACP + H2O  (cytosol)

15. 9-methyl-trans-dec-2-enoyl-ACPNAD+ oxidoreductase (A-specific) (EAR9M10x), EC 1.3.1.9
   9-methyl-trans-dec-2-enoyl-ACP + H+ + NADH -> 9-methyl-decanoyl-ACP + NAD+  (cytosol)
   Genes: HMPREF0731_RS14725 or HMPREF0731_RS15665

16. 9-methyl-decanoyl-ACPmalonyl-[acyl-carrier-protein] C-acyltransferase (decarboxylating) (3OAS9M10), EC 2.3.1.41
   9-methyl-decanoyl-ACP + H+ + Malonyl-[acyl-carrier protein] -> 11-methyl-3-oxo-dodecanoyl-ACP + acyl carrier protein + CO2  (cytosol)
   Genes: HMPREF0731_RS08110 and HMPREF0731_RS00560

17. 11-methyl-3-oxo-dodecanoyl-ACPNADP+ oxidoreductase (3OAR11M12), EC 1.1.1.100
   11-methyl-3-oxo-dodecanoyl-ACP + H+ + NADPH <-> 11-methyl-3-hydroxy-dodecanoyl-ACP + NADP+  (cytosol)
   Genes: HMPREF0731_RS00225 or HMPREF0731_RS19455 or HMPREF0731_RS10785 or HMPREF0731_RS17705 or HMPREF0731_RS03170 or HMPREF0731_RS21330 or HMPREF0731_RS17485 or HMPREF0731_RS08100 or HMPREF0731_RS16135 or HMPREF0731_RS17070 or HMPREF0731_RS17175 or HMPREF0731_RS05035 or HMPREF0731_RS04500 or HMPREF0731_RS04745 or HMPREF0731_RS13165 or HMPREF0731_RS10085 or HMPREF0731_RS06480 or HMPREF0731_RS20335 or HMPREF0731_RS03020

18. 11-methyl-3-hydroxy-dodecanoyl-ACP hydro-lyase (3HAD11M12), EC 4.2.1.59
   11-methyl-3-hydroxy-dodecanoyl-ACP -> 11-methyl-trans-dodec-2-enoyl-ACP + H2O  (cytosol)

19. 11-methyl-trans-dodec-2-enoyl-ACPNAD+ oxidoreductase (A-specific) (EAR11M12x), EC 1.3.1.9
   11-methyl-trans-dodec-2-enoyl-ACP + H+ + NADH -> 11-methyl-dodecanoyl-ACP + NAD+  (cytosol)
   Genes: HMPREF0731_RS14725 or HMPREF0731_RS15665

20. 11-methyl-dodecanoyl-ACPmalonyl-[acyl-carrier-protein] C-acyltransferase (decarboxylating) (3OAS11M12), EC 2.3.1.41
   11-methyl-dodecanoyl-ACP + H+ + Malonyl-[acyl-carrier protein] -> 13-methyl-3-oxo-tetra-decanoyl-ACP + acyl carrier protein + CO2  (cytosol)
   Genes: HMPREF0731_RS00560 and HMPREF0731_RS08110

21. 13-methyl-3-oxo-tetra-decanoyl-ACPNADP+ oxidoreductase (3OAR13M14), EC 1.1.1.100
   13-methyl-3-oxo-tetra-decanoyl-ACP + H+ + NADPH <-> 13-methyl-3-hydroxy-tetra-decanoyl-ACP + NADP+  (cytosol)
   Genes: HMPREF0731_RS05035 or HMPREF0731_RS17175 or HMPREF0731_RS16135 or HMPREF0731_RS17070 or HMPREF0731_RS04745 or HMPREF0731_RS04500 or HMPREF0731_RS13165 or HMPREF0731_RS10085 or HMPREF0731_RS20335 or HMPREF0731_RS06480 or HMPREF0731_RS03020 or HMPREF0731_RS00225 or HMPREF0731_RS10785 or HMPREF0731_RS19455 or HMPREF0731_RS17705 or HMPREF0731_RS03170 or HMPREF0731_RS21330 or HMPREF0731_RS17485 or HMPREF0731_RS08100

22. 13-methyl-3-hydroxy-tetra-decanoyl-ACP hydro-lyase (3HAD13M14), EC 4.2.1.59
   13-methyl-3-hydroxy-tetra-decanoyl-ACP -> 13-methyl-trans-tetra-dec-2-enoyl-ACP + H2O  (cytosol)

23. 13-methyl-trans-tetra-dec-2-enoyl-ACPNAD+ oxidoreductase (A-specific) (EAR13M14x), EC 1.3.1.9
   13-methyl-trans-tetra-dec-2-enoyl-ACP + H+ + NADH -> 13-methyl-tetra-decanoyl-ACP + NAD+  (cytosol)
   Genes: HMPREF0731_RS14725 or HMPREF0731_RS15665

24. 13-methyl-tetra-decanoyl-ACPmalonyl-[acyl-carrier-protein] C-acyltransferase (decarboxylating) (3OAS13M14), EC 2.3.1.41
   13-methyl-tetra-decanoyl-ACP + H+ + Malonyl-[acyl-carrier protein] -> 15-methyl-3-oxo-hexa-decanoyl-ACP + acyl carrier protein + CO2  (cytosol)
   Genes: HMPREF0731_RS08110 and HMPREF0731_RS00560

25. 15-methyl-3-oxo-hexa-decanoyl-ACPNADP+ oxidoreductase (3OAR15M16), EC 1.1.1.100
   15-methyl-3-oxo-hexa-decanoyl-ACP + H+ + NADPH <-> 15-methyl-3-hydroxy-hexa-decanoyl-ACP + NADP+  (cytosol)
   Genes: HMPREF0731_RS00225 or HMPREF0731_RS10785 or HMPREF0731_RS19455 or HMPREF0731_RS17705 or HMPREF0731_RS03170 or HMPREF0731_RS21330 or HMPREF0731_RS17485 or HMPREF0731_RS08100 or HMPREF0731_RS17175 or HMPREF0731_RS05035 or HMPREF0731_RS16135 or HMPREF0731_RS17070 or HMPREF0731_RS04500 or HMPREF0731_RS04745 or HMPREF0731_RS10085 or HMPREF0731_RS13165 or HMPREF0731_RS20335 or HMPREF0731_RS06480 or HMPREF0731_RS03020

26. 15-methyl-3-hydroxy-hexa-decanoyl-ACP hydro-lyase (3HAD15M16), EC 4.2.1.59
   15-methyl-3-hydroxy-hexa-decanoyl-ACP -> 15-methyl-trans-hexa-dec-2-enoyl-ACP + H2O  (cytosol)

27. 15-methyl-trans-hexa-dec-2-enoyl-ACPNAD+ oxidoreductase (A-specific) (EAR15M16x), EC 1.3.1.9
   15-methyl-trans-hexa-dec-2-enoyl-ACP + H+ + NADH -> 15-methyl-hexa-decanoyl-ACP + NAD+  (cytosol)
   Genes: HMPREF0731_RS15665 or HMPREF0731_RS14725

28. 4-methyl-3-oxo-hexanoyl-ACPmalonyl-[acyl-carrier-protein] C-acyltransferase (decarboxylating) (3OAS4M3O6), EC 2.3.1.41
   2-methylbutanoyl-ACP,2-methylbutyryl-ACP + H+ + Malonyl-[acyl-carrier protein] -> 4-methyl-3-oxo-hexanoyl-ACP + acyl carrier protein + CO2  (cytosol)
   Genes: HMPREF0731_RS00560 and HMPREF0731_RS08110

29. 4-methyl-3-oxo-hexanoyl-ACPNADP+ oxidoreductase (3OAR4M6), EC 1.1.1.100
   4-methyl-3-oxo-hexanoyl-ACP + H+ + NADPH <-> 4-methyl-3-hydroxy-hexanoyl-ACP + NADP+  (cytosol)
   Genes: HMPREF0731_RS08100 or HMPREF0731_RS17485 or HMPREF0731_RS21330 or HMPREF0731_RS03170 or HMPREF0731_RS17705 or HMPREF0731_RS19455 or HMPREF0731_RS10785 or HMPREF0731_RS00225 or HMPREF0731_RS03020 or HMPREF0731_RS20335 or HMPREF0731_RS06480 or HMPREF0731_RS04745 or HMPREF0731_RS04500 or HMPREF0731_RS13165 or HMPREF0731_RS10085 or HMPREF0731_RS05035 or HMPREF0731_RS17175 or HMPREF0731_RS17070 or HMPREF0731_RS16135

30. 4-methyl-3-hydroxy-hexanoyl-ACP hydro-lyase (3HAD4M6), EC 4.2.1.59
   4-methyl-3-hydroxy-hexanoyl-ACP -> 4-methyl-trans-hex-2-enoyl-ACP + H2O  (cytosol)

31. 4-methyl-trans-hex-2-enoyl-ACPNAD+ oxidoreductase (A-specific) (EAR4M6x), EC 1.3.1.9
   4-methyl-trans-hex-2-enoyl-ACP + H+ + NADH -> 4-methyl-hexanoyl-ACP + NAD+  (cytosol)
   Genes: HMPREF0731_RS15665 or HMPREF0731_RS14725

32. 4-methyl-hexanoyl-ACPmalonyl-[acyl-carrier-protein] C-acyltransferase (decarboxylating) (3OAS4M6), EC 2.3.1.41
   4-methyl-hexanoyl-ACP + H+ + Malonyl-[acyl-carrier protein] -> 6-methyl-3-oxo-octanoyl-ACP + acyl carrier protein + CO2  (cytosol)
   Genes: HMPREF0731_RS08110 and HMPREF0731_RS00560

33. 6-methyl-3-oxo-octanoyl-ACPNADP+ oxidoreductase (3OAR6M8), EC 1.1.1.100
   6-methyl-3-oxo-octanoyl-ACP + H+ + NADPH <-> 6-methyl-3-hydroxy-octanoyl-ACP + NADP+  (cytosol)
   Genes: HMPREF0731_RS03020 or HMPREF0731_RS04500 or HMPREF0731_RS04745 or HMPREF0731_RS10085 or HMPREF0731_RS13165 or HMPREF0731_RS05035 or HMPREF0731_RS17175 or HMPREF0731_RS17070 or HMPREF0731_RS16135 or HMPREF0731_RS20335 or HMPREF0731_RS06480 or HMPREF0731_RS21330 or HMPREF0731_RS03170 or HMPREF0731_RS08100 or HMPREF0731_RS17485 or HMPREF0731_RS00225 or HMPREF0731_RS17705 or HMPREF0731_RS10785 or HMPREF0731_RS19455

34. 6-methyl-3-hydroxy-octanoyl-ACP hydro-lyase (3HAD6M8), EC 4.2.1.59
   6-methyl-3-hydroxy-octanoyl-ACP -> 6-methyl-trans-oct-2-enoyl-ACP + H2O  (cytosol)

35. 6-methyl-trans-oct-2-enoyl-ACPNAD+ oxidoreductase (A-specific) (EAR6M8x), EC 1.3.1.9
   6-methyl-trans-oct-2-enoyl-ACP + H+ + NADH -> 6-methyl-octanoyl-ACP + NAD+  (cytosol)
   Genes: HMPREF0731_RS15665 or HMPREF0731_RS14725

36. 6-methyl-octanoyl-ACPmalonyl-[acyl-carrier-protein] C-acyltransferase (decarboxylating) (3OAS6M8), EC 2.3.1.41
   6-methyl-octanoyl-ACP + H+ + Malonyl-[acyl-carrier protein] -> 8-methyl-3-oxo-decanoyl-ACP + acyl carrier protein + CO2  (cytosol)
   Genes: HMPREF0731_RS00560 and HMPREF0731_RS08110

37. 8-methyl-3-oxo-decanoyl-ACPNADP+ oxidoreductase (3OAR8M10), EC 1.1.1.100
   8-methyl-3-oxo-decanoyl-ACP + H+ + NADPH <-> 8-methyl-3-hydroxy-decanoyl-ACP + NADP+  (cytosol)
   Genes: HMPREF0731_RS04500 or HMPREF0731_RS04745 or HMPREF0731_RS10085 or HMPREF0731_RS13165 or HMPREF0731_RS16135 or HMPREF0731_RS17070 or HMPREF0731_RS17175 or HMPREF0731_RS05035 or HMPREF0731_RS06480 or HMPREF0731_RS20335 or HMPREF0731_RS03020 or HMPREF0731_RS00225 or HMPREF0731_RS17705 or HMPREF0731_RS10785 or HMPREF0731_RS19455 or HMPREF0731_RS21330 or HMPREF0731_RS03170 or HMPREF0731_RS08100 or HMPREF0731_RS17485

38. 8-methyl-3-hydroxy-decanoyl-ACP hydro-lyase (3HAD8M10), EC 4.2.1.59
   8-methyl-3-hydroxy-decanoyl-ACP -> 8-methyl-trans-dec-2-enoyl-ACP + H2O  (cytosol)

39. 8-methyl-trans-dec-2-enoyl-ACPNAD+ oxidoreductase (A-specific) (EAR8M10x), EC 1.3.1.9
   8-methyl-trans-dec-2-enoyl-ACP + H+ + NADH -> 8-methyl-decanoyl-ACP + NAD+  (cytosol)
   Genes: HMPREF0731_RS14725 or HMPREF0731_RS15665

40. 8-methyl-decanoyl-ACPmalonyl-[acyl-carrier-protein] C-acyltransferase (decarboxylating) (3OAS8M10), EC 2.3.1.41
   8-methyl-decanoyl-ACP + H+ + Malonyl-[acyl-carrier protein] -> 10-methyl-3-oxo-dodecanoyl-ACP + acyl carrier protein + CO2  (cytosol)
   Genes: HMPREF0731_RS08110 and HMPREF0731_RS00560

41. 10-methyl-3-oxo-dodecanoyl-ACPNADP+ oxidoreductase (3OAR10M12), EC 1.1.1.100
   10-methyl-3-oxo-dodecanoyl-ACP + H+ + NADPH <-> 10-methyl-3-hydroxy-dodecanoyl-ACP + NADP+  (cytosol)
   Genes: HMPREF0731_RS00225 or HMPREF0731_RS19455 or HMPREF0731_RS10785 or HMPREF0731_RS17705 or HMPREF0731_RS03170 or HMPREF0731_RS21330 or HMPREF0731_RS17485 or HMPREF0731_RS08100 or HMPREF0731_RS17070 or HMPREF0731_RS16135 or HMPREF0731_RS05035 or HMPREF0731_RS17175 or HMPREF0731_RS04745 or HMPREF0731_RS04500 or HMPREF0731_RS13165 or HMPREF0731_RS10085 or HMPREF0731_RS06480 or HMPREF0731_RS20335 or HMPREF0731_RS03020

42. 10-methyl-3-hydroxy-dodecanoyl-ACP hydro-lyase (3HAD10M12), EC 4.2.1.59
   10-methyl-3-hydroxy-dodecanoyl-ACP -> 10-methyl-trans-dodec-2-enoyl-ACP + H2O  (cytosol)

43. 10-methyl-trans-dodec-2-enoyl-ACPNAD+ oxidoreductase (A-specific) (EAR10M12x), EC 1.3.1.9
   10-methyl-trans-dodec-2-enoyl-ACP + H+ + NADH -> 10-methyl-dodecanoyl-ACP + NAD+  (cytosol)
   Genes: HMPREF0731_RS14725 or HMPREF0731_RS15665

44. 10-methyl-dodecanoyl-ACPmalonyl-[acyl-carrier-protein] C-acyltransferase (decarboxylating) (3OAS10M12), EC 2.3.1.41
   10-methyl-dodecanoyl-ACP + H+ + Malonyl-[acyl-carrier protein] -> 12-methyl-3-oxo-tetra-decanoyl-ACP + acyl carrier protein + CO2  (cytosol)
   Genes: HMPREF0731_RS08110 and HMPREF0731_RS00560

45. 12-methyl-3-oxo-tetra-decanoyl-ACPNADP+ oxidoreductase (3OAR12M14), EC 1.1.1.100
   12-methyl-3-oxo-tetra-decanoyl-ACP + H+ + NADPH <-> 12-methyl-3-hydroxy-tetra-decanoyl-ACP + NADP+  (cytosol)
   Genes: HMPREF0731_RS10785 or HMPREF0731_RS19455 or HMPREF0731_RS17705 or HMPREF0731_RS00225 or HMPREF0731_RS17485 or HMPREF0731_RS08100 or HMPREF0731_RS03170 or HMPREF0731_RS21330 or HMPREF0731_RS20335 or HMPREF0731_RS06480 or HMPREF0731_RS05035 or HMPREF0731_RS17175 or HMPREF0731_RS16135 or HMPREF0731_RS17070 or HMPREF0731_RS10085 or HMPREF0731_RS04745 or HMPREF0731_RS04500 or HMPREF0731_RS13165 or HMPREF0731_RS03020

46. 12-methyl-3-hydroxy-tetra-decanoyl-ACP hydro-lyase (3HAD12M14), EC 4.2.1.59
   12-methyl-3-hydroxy-tetra-decanoyl-ACP -> 12-methyl-trans-tetra-dec-2-enoyl-ACP + H2O  (cytosol)

47. 12-methyl-trans-tetra-dec-2-enoyl-ACPNAD+ oxidoreductase (A-specific) (EAR12M14x), EC 1.3.1.9
   12-methyl-trans-tetra-dec-2-enoyl-ACP + H+ + NADH -> 12-methyl-tetra-decanoyl-ACP + NAD+  (cytosol)
   Genes: HMPREF0731_RS14725 or HMPREF0731_RS15665

48. 12-methyl-tetra-decanoyl-ACPmalonyl-[acyl-carrier-protein] C-acyltransferase (decarboxylating) (3OAS12M14), EC 2.3.1.41
   12-methyl-tetra-decanoyl-ACP + H+ + Malonyl-[acyl-carrier protein] -> 14-methyl-3-oxo-hexa-decanoyl-ACP + acyl carrier protein + CO2  (cytosol)
   Genes: HMPREF0731_RS00560 and HMPREF0731_RS08110

49. 14-methyl-3-oxo-hexa-decanoyl-ACPNADP+ oxidoreductase (3OAR14M16), EC 1.1.1.100
   14-methyl-3-oxo-hexa-decanoyl-ACP + H+ + NADPH <-> 14-methyl-3-hydroxy-hexa-decanoyl-ACP + NADP+  (cytosol)
   Genes: HMPREF0731_RS17705 or HMPREF0731_RS10785 or HMPREF0731_RS19455 or HMPREF0731_RS00225 or HMPREF0731_RS08100 or HMPREF0731_RS17485 or HMPREF0731_RS21330 or HMPREF0731_RS03170 or HMPREF0731_RS06480 or HMPREF0731_RS20335 or HMPREF0731_RS04745 or HMPREF0731_RS04500 or HMPREF0731_RS10085 or HMPREF0731_RS13165 or HMPREF0731_RS16135 or HMPREF0731_RS17070 or HMPREF0731_RS05035 or HMPREF0731_RS17175 or HMPREF0731_RS03020

50. 14-methyl-3-hydroxy-hexa-decanoyl-ACP hydro-lyase (3HAD14M16), EC 4.2.1.59
   14-methyl-3-hydroxy-hexa-decanoyl-ACP -> 14-methyl-trans-hexa-dec-2-enoyl-ACP + H2O  (cytosol)

51. 14-methyl-trans-hexa-dec-2-enoyl-ACPNAD+ oxidoreductase (A-specific) (EAR14M16x), EC 1.3.1.9
   14-methyl-trans-hexa-dec-2-enoyl-ACP + H+ + NADH -> 14-methyl-hexa-decanoyl-ACP + NAD+  (cytosol)
   Genes: HMPREF0731_RS14725 or HMPREF0731_RS15665

52. enoyl-[acyl-carrier-protein] reductase (NADH) (n-C10:0) (EAR100x), EC 1.3.1.9
   H+ + NADH + trans-Dec-2-enoyl-[acyl-carrier protein] -> Decanoyl-ACP (n-C10:0ACP) + NAD+  (cytosol)
   Genes: HMPREF0731_RS14725 or HMPREF0731_RS15665

53. 3-oxoacyl-[acyl-carrier-protein] synthase (n-C12:0) (3OAS120), EC 2.3.1.41
   Decanoyl-ACP (n-C10:0ACP) + H+ + Malonyl-[acyl-carrier protein] -> 3-Oxododecanoyl-[acyl-carrier protein] + acyl carrier protein + CO2  (cytosol)
   Genes: HMPREF0731_RS08110 and HMPREF0731_RS00560

54. 3-oxoacyl-[acyl-carrier-protein] reductase (n-C12:0) (3OAR120), EC 1.1.1.100
   3-Oxododecanoyl-[acyl-carrier protein] + H+ + NADPH <-> (R)-3-Hydroxydodecanoyl-[acyl-carrier protein] + NADP+  (cytosol)
   Genes: HMPREF0731_RS03020 or HMPREF0731_RS04745 or HMPREF0731_RS04500 or HMPREF0731_RS13165 or HMPREF0731_RS10085 or HMPREF0731_RS17175 or HMPREF0731_RS05035 or HMPREF0731_RS16135 or HMPREF0731_RS17070 or HMPREF0731_RS20335 or HMPREF0731_RS06480 or HMPREF0731_RS21330 or HMPREF0731_RS03170 or HMPREF0731_RS08100 or HMPREF0731_RS17485 or HMPREF0731_RS00225 or HMPREF0731_RS17705 or HMPREF0731_RS10785 or HMPREF0731_RS19455

55. 10-methyl-trans-undec-2-enoyl-ACPNAD+ oxidoreductase (A-specific) (EAR10M11x), EC 1.3.1.9
   10-methyl-trans-undec-2-enoyl-ACP + H+ + NADH -> 10-methyl-undecanoyl-ACP + NAD+  (cytosol)
   Genes: HMPREF0731_RS15665 or HMPREF0731_RS14725

56. 10-methyl-undecanoyl-ACPmalonyl-[acyl-carrier-protein] C-acyltransferase (decarboxylating) (3OAS10M11), EC 2.3.1.41
   10-methyl-undecanoyl-ACP + H+ + Malonyl-[acyl-carrier protein] -> 12-methyl-3-oxo-tridecanoyl-ACP + acyl carrier protein + CO2  (cytosol)
   Genes: HMPREF0731_RS00560 and HMPREF0731_RS08110

57. 12-methyl-3-oxo-tridecanoyl-ACPNADP+ oxidoreductase (3OAR12M13), EC 1.1.1.100
   12-methyl-3-oxo-tridecanoyl-ACP + H+ + NADPH <-> 12-methyl-3-hydroxy-tridecanoyl-ACP + NADP+  (cytosol)
   Genes: HMPREF0731_RS03170 or HMPREF0731_RS21330 or HMPREF0731_RS17485 or HMPREF0731_RS08100 or HMPREF0731_RS00225 or HMPREF0731_RS10785 or HMPREF0731_RS19455 or HMPREF0731_RS17705 or HMPREF0731_RS03020 or HMPREF0731_RS17175 or HMPREF0731_RS05035 or HMPREF0731_RS17070 or HMPREF0731_RS16135 or HMPREF0731_RS04745 or HMPREF0731_RS04500 or HMPREF0731_RS13165 or HMPREF0731_RS10085 or HMPREF0731_RS20335 or HMPREF0731_RS06480

58. enoyl-[acyl-carrier-protein] reductase (NADH) (n-C12:0) (EAR120x), EC 1.3.1.9
   H+ + NADH + trans-Dodec-2-enoyl-[acyl-carrier protein] -> Dodecanoyl-ACP (n-C12:0ACP) + NAD+  (cytosol)
   Genes: HMPREF0731_RS15665 or HMPREF0731_RS14725

59. 3-oxoacyl-[acyl-carrier-protein] synthase (n-C14:0) (3OAS140), EC 2.3.1.41
   Dodecanoyl-ACP (n-C12:0ACP) + H+ + Malonyl-[acyl-carrier protein] -> 3-Oxotetradecanoyl-[acyl-carrier protein] + acyl carrier protein + CO2  (cytosol)
   Genes: HMPREF0731_RS08110 and HMPREF0731_RS00560

60. 3-oxoacyl-[acyl-carrier-protein] reductase (n-C14:0) (3OAR140), EC 1.1.1.100
   3-Oxotetradecanoyl-[acyl-carrier protein] + H+ + NADPH <-> (R)-3-Hydroxytetradecanoyl-[acyl-carrier protein] + NADP+  (cytosol)
   Genes: HMPREF0731_RS10785 or HMPREF0731_RS19455 or HMPREF0731_RS17705 or HMPREF0731_RS00225 or HMPREF0731_RS17485 or HMPREF0731_RS08100 or HMPREF0731_RS03170 or HMPREF0731_RS21330 or HMPREF0731_RS20335 or HMPREF0731_RS06480 or HMPREF0731_RS05035 or HMPREF0731_RS17175 or HMPREF0731_RS17070 or HMPREF0731_RS16135 or HMPREF0731_RS04745 or HMPREF0731_RS04500 or HMPREF0731_RS10085 or HMPREF0731_RS13165 or HMPREF0731_RS03020